TRNA-queuosine biosynthesis in Bifidobacterium dolichotidis

Class: tRNA modification. Proteins placed by automatic annotation (unreviewed entries).

Member: tRNA-guanosine(34) preQ1 transglycosylase (EC 2.4.2.29). Genes: tgt (D2E26_1272, A0A430FQW9)
  7-aminomethyl-7-carbaguanine + guanosine(34) in tRNA = 7-aminomethyl-7-carbaguanosine(34) in tRNA + guanine [RHEA:24104]
